Teichoic acid biosynthesis in Planomicrobium soli

Class: Cell wall biogenesis. Proteins placed by automatic annotation (unreviewed entries).

Member: N-acetylglucosaminyldiphosphoundecaprenol N-acetyl-beta-D-mannosaminyltransferase (EC 2.4.1.187). Genes: B0H99_11185 (A0A2P8GCJ7)
  UDP-N-acetyl-alpha-D-mannosamine + N-acetyl-alpha-D-glucosaminyl-di-trans,octa-cis-undecaprenyl diphosphate = N-acetyl-beta-D-mannosaminyl-(1->4)-N-acetyl-alpha-D-glucosaminyl di-trans,octa-cis-undecaprenyl diphosphate + UDP + H(+) [RHEA:16053]
